Protein translocation > peroxisome > PEX19 insertion system > PEX3-recruiting component PEX16
Hordeum vulgare, MapMan bin assignment (PLAZA 5.0)

Identifier: 23.4.2.3
Parent bin: Protein translocation > peroxisome > PEX19 insertion system

Genes assigned to this bin (2):
- Horvu_MOREX_2H01G043800
- Horvu_MOREX_6H01G089400
